One subsystem of EMBL GEMs Bartonella tamiae Th307, a genome-scale metabolic model of Bartonella tamiae Th307: 6 reactions and 2 genes.
The model file names no subsystems; reactions are grouped by the subsystem or pathway that their identifiers have in BiGG, VMH, KEGG or MetaCyc, so a group may be only a fragment of its pathway.

1. Dehydroshikimate dehydratase, EC 4.2.1.118
   3-Dehydroshikimate => H2O + 3,4-Dihydroxybenzoate  (cytosol)
   Genes: WP_008040709.1

2. Protocatechuate 3 4 dioxygenase, EC 1.13.11.3
   O2 + 3,4-Dihydroxybenzoate => 2 H+ + Cis,cis-Butadiene-1,2,4-tricarboxylate  (cytosol)

3. MUCCY kt, EC 5.5.1.2
   H+ + Cis,cis-Butadiene-1,2,4-tricarboxylate => 4-Carboxymuconolactone  (cytosol)

4. 4CMLCL kt, EC 4.1.1.44
   H+ + 4-Carboxymuconolactone => CO2 + 5-Oxo-4,5-dihydrofuran-2-acetate  (cytosol)

5. 3-oxoadipate enol-lactone hydrolase, EC 3.1.1.24
   H2O + 5-Oxo-4,5-dihydrofuran-2-acetate => H+ + 3-Oxoadipate  (cytosol)
   Genes: WP_008039579.1

6. 3-oxoadipate CoA-transferase, EC 2.8.3.6
   Succinyl-CoA + 3-Oxoadipate => 3-Oxoadipyl-CoA + Succinate  (cytosol)

Subsystem: Aromatic Compounds Degradation, B Ketoadipate pathway